L-kynurenine degradation in Flavobacterium cerinum

Class: Amino-acid degradation. Proteins placed by automatic annotation (unreviewed entries).

Sub-pathway: L-alanine and anthranilate from L-kynurenine
Step 1 of 1: kynureninase (EC 3.7.1.3). Genes: kynU (EPI11_02000, A0A3S3R2H5)
  L-kynurenine + H2O = anthranilate + L-alanine + H(+) [RHEA:16813]
  3-hydroxy-L-kynurenine + H2O = 3-hydroxyanthranilate + L-alanine + H(+) [RHEA:25143]
